EMBL GEMs Trabulsiella odontotermitis TbO2 3: Reactions with no subsystem
Organism: Trabulsiella odontotermitis TbO2 3
14 reactions and 14 genes.

1. Alcohol dehydrogenase (propanol), EC 1.1.1.202
   Nicotinamide adenine dinucleotide + 1-Propanol <-> H+ + Nicotinamide adenine dinucleotide - reduced + Propanal  (cytosol)
   Genes: WP_054180937.1

2. Flavodoxin reductase (NADPH), EC 1.19.1.1, 1.19.1.
   H+ + Nicotinamide adenine dinucleotide phosphate - reduced + Flavodoxin (oxidized) - obsolete -> Nicotinamide adenine dinucleotide phosphate + Flavodoxin (reduced) - obsolete  (cytosol)
   Genes: (WP_038156233.1 and WP_054178139.1) or (WP_054177490.1 and WP_054178139.1) or (WP_054177493.1 and WP_054178056.1)

3. Glutaredoxin reductase, EC 1.8.4.2
   Glutaredoxin (oxidized) + 2 Reduced glutathione -> Glutaredoxin (reduced) + Oxidized glutathione  (cytosol)
   Genes: WP_038153964.1 or WP_038159980.1 or WP_038161020.1

4. SCYSSL
   2 Reduced glutathione + S-Sulfo-L-cysteine <-> L-Cysteine + Oxidized glutathione + H+ + Sulfite  (cytosol)

5. Biomass reaction
   0.000215957 10-Formyltetrahydrofolate + 0.497466 L-Alanine + 0.000215957 S-Adenosyl-L-methionine + 0.286451 L-Arginine + 0.233442 L-Asparagine + 0.233442 L-Aspartate + 52.4155 ATP + 0.00504062 Calcium + 0.00504062 Chloride + 0.000557809 Coenzyme A + 9.68419e-05 Co2+ + 0.129292 CTP + 0.000686609 Cu2+ + 0.0886878 L-Cysteine + 0.0253397 DATP + 0.0261638 DCTP + 0.0261638 DGTP + 0.0253397 DTTP + 0.000215957 Flavin adenine dinucleotide oxidized + 0.00650293 Fe2+ + 0.00756142 Fe3+ + 0.254849 L-Glutamine + 0.254849 L-Glutamate + 0.59329 Glycine + 0.208303 GTP + 47.0666 H2O + 0.0917461 L-Histidine + 0.281354 L-Isoleucine + 0.189029 Potassium + 0.436303 L-Leucine + 0.332324 L-Lysine + 0.148832 L-Methionine + 0.00840103 Magnesium + 0.000215957 5,10-Methylenetetrahydrofolate + 0.000669178 Mn2+ + 9.68419e-05 Menaquinol 8 + 0.00177318 Nicotinamide adenine dinucleotide + 0.000432883 Nicotinamide adenine dinucleotide phosphate + 0.179414 L-Phenylalanine + 0.214074 L-Proline + 0.000215957 Pyridoxal 5'-phosphate + 0.000215957 Riboflavin + 0.208977 L-Serine + 0.004201 Sulfate + 0.000215957 5,6,7,8-Tetrahydrofolate + 0.000215957 Thiamine diphosphate + 0.245675 L-Threonine + 0.0550478 L-Tryptophan + 0.133541 L-Tyrosine + 0.0968419 Undecaprenyl-diphospho-N-acetylmuramoyl-(N-acetylglucosamine)-L-ala-D-glu-meso-2,6-diaminopimeloyl-D-ala-D-ala + 0.139553 UTP + 0.409798 L-Valine + 0.000330231 Zinc -> 52.2462 ADP + 52.2462 H+ + 52.242 Phosphate + 0.749462 Diphosphate  (cytosol)

6. Acetohydroxy acid isomeroreductase, EC 1.1.1.86
   (S)-2-Acetolactate + H+ + Nicotinamide adenine dinucleotide phosphate - reduced -> (R)-2,3-Dihydroxy-3-methylbutanoate + Nicotinamide adenine dinucleotide phosphate  (cytosol)
   Genes: WP_054180979.1

7. 3-ketoacyl-CoA thiolase, EC 2.3.1.9
   3-Oxohexanoyl-CoA + Coenzyme A -> Acetyl-CoA + Butanoyl-CoA  (cytosol)
   Genes: WP_054179334.1 or WP_054181032.1

8. 3-ketoacyl-CoA thiolase, EC 2.3.1.9
   3-Oxooctanoyl-CoA + Coenzyme A -> Acetyl-CoA + Hexanoyl-CoA (n-C6:0CoA)  (cytosol)
   Genes: WP_054179334.1 or WP_054181032.1

9. 3-ketoacyl-CoA thiolase, EC 2.3.1.9
   3-Oxodecanoyl-CoA + Coenzyme A -> Acetyl-CoA + Octanoyl-CoA (n-C8:0CoA)  (cytosol)
   Genes: WP_054179334.1 or WP_054181032.1

10. 3-ketoacyl-CoA thiolase, EC 2.3.1.9
   3-Oxododecanoyl-CoA + Coenzyme A -> Acetyl-CoA + Decanoyl-CoA (n-C10:0CoA)  (cytosol)
   Genes: WP_054179334.1 or WP_054181032.1

11. 3-ketoacyl-CoA thiolase, EC 2.3.1.9
   3-Oxotetradecanoyl-CoA + Coenzyme A -> Acetyl-CoA + Dodecanoyl-CoA (n-C12:0CoA)  (cytosol)
   Genes: WP_054179334.1 or WP_054181032.1

12. 3-ketoacyl-CoA thiolase, EC 2.3.1.9
   3-Oxohexadecanoyl-CoA + Coenzyme A -> Acetyl-CoA + Tetradecanoyl-CoA (n-C14:0CoA)  (cytosol)
   Genes: WP_054179334.1 or WP_054181032.1

13. Phosphonate hydrogenase (periplasm)
   H2O + Phosphonate -> H2 + Phosphate  (periplasm)
   Genes: WP_054180511.1

14. Xylose isomerase, EC 5.3.1.5
   D-Fructose -> D-Glucose  (cytosol)
   Genes: WP_038159154.1